MapMan bin: Chromatin organisation > histone chaperone activities > CAF1 histone chaperone complex > component CAF1c/MSI
Species: Schrenkiella parvula
Database: MapMan bin assignment (PLAZA 5.0)
Identifier: 12.2.1.3
Parent bin: Chromatin organisation > histone chaperone activities > CAF1 histone chaperone complex

Genes assigned to this bin (3):
- Sp3g29950
- Sp3g32900
- Sp6g19890
